Organism: Petunia axillaris
Source: MapMan bin assignment (PLAZA 5.0)

Male germ division (8):
Peaxi162Scf00001g00599, Peaxi162Scf00038g01818, Peaxi162Scf00051g00034, Peaxi162Scf00141g01117, Peaxi162Scf00141g01119, Peaxi162Scf00263g00147, Peaxi162Scf00377g00925, Peaxi162Scf00643g00544

Gamete fusion (6):
Peaxi162Scf00079g02424, Peaxi162Scf00065g01432, Peaxi162Scf00222g00423, Peaxi162Scf00714g00422, Peaxi162Scf00714g00430, Peaxi162Scf00222g00524

Central fertilization (1):
Peaxi162Scf00254g00136

Embryogenesis (8):
Peaxi162Scf00098g01531, Peaxi162Scf01336g00021, Peaxi162Scf00120g00813, Peaxi162Scf00007g01329, Peaxi162Scf00039g01122, Peaxi162Scf00479g00211, Peaxi162Scf00203g00712, Peaxi162Scf00717g00016

MapMan bin: Cell cycle organisation > germline development
Identifier: 13.7
Parent bin: Cell cycle organisation
Child terms with annotated genes: Cell cycle organisation > germline development > male germ cell division (8); Cell cycle organisation > germline development > gamete fusion (6); Cell cycle organisation > germline development > central cell fertilization (1); Cell cycle organisation > germline development > embryogenesis (8)
